Organism: Microbacterium radiodurans. Proteins placed by automatic annotation (unreviewed entries).

Sub-pathway: UDP-alpha-D-glucuronate from UDP-alpha-D-glucose
Step 1 of 1: UDP-glucose 6-dehydrogenase (EC 1.1.1.22). Genes: F6B42_14725 (A0A5J5IMR4), F6B42_14365 (A0A5J5IP54)
  UDP-alpha-D-glucose + 2 NAD(+) + H2O = UDP-alpha-D-glucuronate + 2 NADH + 3 H(+) [RHEA:23596]

Pathway: UDP-alpha-D-glucuronate biosynthesis (nucleotide-sugar biosynthesis) in Microbacterium radiodurans.
